EMBL GEMs Empedobacter brevis NBRC 14943 ATCC 43319: Central Metabolism
Organism: Empedobacter brevis NBRC 14943 ATCC 43319
3 reactions and 6 genes.
The model file names no subsystems; reactions are grouped by the subsystem or pathway that their identifiers have in BiGG, VMH, KEGG or MetaCyc, so a group may be only a fragment of its pathway.

1. Inositol 2-dehydrogenase, EC 1.1.1.18
   Myo-Inositol + Nicotinamide adenine dinucleotide → H+ + Nicotinamide adenine dinucleotide - reduced + 2-Inosose  (cytosol)
   Genes: H277_RS0106525

2. 3-oxoacid CoA-transferase (Succinyl-CoA: acetoacetate), EC 2.8.3.5
   Acetoacetate + Succinyl-CoA → Acetoacetyl-CoA + Succinate  (cytosol)
   Genes: H277_RS0113355 or (H277_RS0113355 and H277_RS0113360)

3. Fumarate reductase / succinate dehydrogenase (irreversible) (periplasmic, membrane potential dissipating)
   Menaquinone 8 [cytosol] + Succinate [cytosol] + 2 H+ [periplasm] → Fumarate [cytosol] + 2 H+ [cytosol] + Menaquinol 8 [cytosol]
   Genes: H277_RS0109885 and H277_RS0109890 and WP_081623210.1

Genes: H277_RS0109885, H277_RS0109890, WP_081623210.1, H277_RS0106525, H277_RS0113355, H277_RS0113360